Organism: Delftia lacustris. Proteins placed by automatic annotation (unreviewed entries).

Member: 4-hydroxybenzoate polyprenyltransferase (EC 2.5.1.39). Genes: ubiA (I6G47_19540, A0A7T2YYZ3)
  all-trans-octaprenyl diphosphate + 4-hydroxybenzoate = 4-hydroxy-3-(all-trans-octaprenyl)benzoate + diphosphate [RHEA:27782]
Member: 2-methoxy-6-polyprenyl-1,4-benzoquinol methylase (EC 2.1.1.201); demethylmenaquinone methyltransferase (EC 2.1.1.163). Genes: ubiE (I6G47_28430, A0A7T3DDH4)
  a 2-methoxy-6-(all-trans-polyprenyl)benzene-1,4-diol + S-adenosyl-L-methionine = a 5-methoxy-2-methyl-3-(all-trans-polyprenyl)benzene-1,4-diol + S-adenosyl-L-homocysteine + H(+) [RHEA:28286]
  a 2-demethylmenaquinol + S-adenosyl-L-methionine = a menaquinol + S-adenosyl-L-homocysteine + H(+) [RHEA:42640]
Member: 3-demethylubiquinol 3-O-methyltransferase (EC 2.1.1.64); 2-polyprenyl-6-hydroxyphenol methylase (EC 2.1.1.222). Genes: ubiG (I6G47_00655, A0A7T2YTP1)
  a 3-demethylubiquinol + S-adenosyl-L-methionine = a ubiquinol + S-adenosyl-L-homocysteine + H(+) [RHEA:44380]
  a 3-(all-trans-polyprenyl)benzene-1,2-diol + S-adenosyl-L-methionine = a 2-methoxy-6-(all-trans-polyprenyl)phenol + S-adenosyl-L-homocysteine + H(+) [RHEA:31411]
Member: 3-demethoxyubiquinol 3-hydroxylase (EC 1.14.99.60). Genes: coq7 (I6G47_27200, A0A1H3LJ44)
  a 5-methoxy-2-methyl-3-(all-trans-polyprenyl)benzene-1,4-diol + AH2 + O2 = a 3-demethylubiquinol + A + H2O [RHEA:50908]
Other members. Genes: ubiB (I6G47_28445, A0A1H3H7U5)

Pathway: ubiquinone biosynthesis (cofactor biosynthesis) in Delftia lacustris.
